A KEGG organism pathway
Organism: Debaryomyces hansenii (Eukaryotes > Fungi > Ascomycetes > Pichiomycetes)
Derived from the reference map by orthology, which does not show that the pathway is active here.

## Genes
DEHA2G18920g: DEHA2G18920p [K03122]
DEHA2G02486g: DEHA2G02486p [K03123]
DEHA2E14762g: DEHA2E14762p [K03124]
DEHA2G11836g: DEHA2G11836p [K03120]
DEHA2F26752g: DEHA2F26752p [K23358; EC 2.3.1.48]
DEHA2A06424g: DEHA2A06424p [K03128]
DEHA2G03520g: DEHA2G03520p [K03132]
DEHA2F03124g: DEHA2F03124p [K14649]
DEHA2F20196g: DEHA2F20196p [K14650]
DEHA2E20174g: DEHA2E20174p [K03134]
DEHA2F14058g: DEHA2F14058p [K03130]
DEHA2F04664g: DEHA2F04664p [K03126]
DEHA2F04356g: DEHA2F04356p [K03131]
DEHA2G07810g: DEHA2G07810p [K03133]
DEHA2C16390g: DEHA2C16390p [K03140]
DEHA2E06160g: DEHA2E06160p [K03135]
DEHA2D06446g: DEHA2D06446p [K03127]
DEHA2D04400g: DEHA2D04400p [K14651]
DEHA2F11330g: DEHA2F11330p [K03136]
DEHA2B12496g: DEHA2B12496p [K03137]
DEHA2G18282g: DEHA2G18282p [K03138]
DEHA2A07106g: DEHA2A07106p [K03139; EC 5.6.2.-]
DEHA2E03190g: DEHA2E03190p [K03141]
DEHA2A01606g: DEHA2A01606p [K03142]
DEHA2F15510g: DEHA2F15510p [K03143]
DEHA2G23254g: DEHA2G23254p [K03144]
DEHA2E09174g: DEHA2E09174p [K10843; EC 5.6.2.4]
DEHA2G12056g: DEHA2G12056p [K10844; EC 5.6.2.3]
DEHA2C02662g: DEHA2C02662p [K10845]
DEHA2G21230g: DEHA2G21230p [K02202; EC 2.7.11.22, 2.7.11.23]
DEHA2E15378g: DEHA2E15378p [K10842]
DEHA2B03388g: DEHA2B03388p [K06634]

Name of this pathway: Basal transcription factors - Debaryomyces hansenii
KEGG pathway dha03022
Class: Genetic Information Processing > Transcription
